SLC2A3: predicted functional interactions
Reactome functional interaction network. Organism: Homo sapiens.

- SLC2A3 has a predicted functional interaction (classifier score) with SLC2A14 (0.88).